Pathway: Glyoxylate and dicarboxylate metabolism - Yersinia rohdei
KEGG pathway yro00630
Organism: Yersinia rohdei (Prokaryotes > Bacteria > Enterobacteria > Yersinia)
Genes are placed on KEGG's reference pathway by orthology. The organism may not use every step.
Class: Metabolism > Carbohydrate metabolism

[Glyoxylate cycle (module M00012, complete in this genome)]
1) Acetyl-CoA + Oxaloacetate <=> Citrate. Citrate + CoA <=> Acetyl-CoA + H2O + Oxaloacetate (R00351, EC 2.3.3.1). Catalysed by citrate synthase: gltA (CH64_3781).
2) Citrate <=> cis-Aconitate. Citrate <=> cis-Aconitate + H2O (R01325, EC 4.2.1.3). Catalysed by aconitate hydratase: acnA (CH64_515); aconitate hydratase 2 / 2-methylisocitrate dehydratase: acnB (CH64_3320).
3) cis-Aconitate <=> Isocitrate. Isocitrate <=> cis-Aconitate + H2O (R01900, EC 4.2.1.3). Catalysed by aconitate hydratase: acnA; aconitate hydratase 2 / 2-methylisocitrate dehydratase: acnB.
4) Isocitrate => Glyoxylate. Isocitrate <=> Succinate + Glyoxylate (R00479, EC 4.1.3.1). Catalysed by isocitrate/methylisocitrate lyase: aceA (CH64_2294).
5) Acetyl-CoA + Glyoxylate <=> (S)-Malate. (S)-Malate + CoA <=> Acetyl-CoA + H2O + Glyoxylate (R00472, EC 2.3.3.9). Catalysed by malate synthase: aceB (CH64_2295).
6) (S)-Malate <=> Oxaloacetate. (S)-Malate + NAD+ <=> Oxaloacetate + NADH + H+ (R00342, EC 1.1.1.37). Catalysed by malate dehydrogenase: mdh (CH64_3042).

[Further reactions]
(R)-Methylmalonyl-CoA <=> Succinyl-CoA (R00833, EC 5.4.99.2). Catalysed by methylmalonyl-CoA mutase: CH64_765.
2-Phosphoglycolate => Glycolate. 2-Phosphoglycolate + H2O <=> Glycolate + Orthophosphate (R01334, EC 3.1.3.18). Catalysed by phosphoglycolate phosphatase: gph (CH64_2386).
Hydrogen peroxide => Oxygen. 2 Hydrogen peroxide <=> Oxygen + 2 H2O (R00009, EC 1.11.1.6). Catalysed by catalase: katA (CH64_1172), CH64_2106.
Glycine => L-Serine. 5,10-Methylenetetrahydrofolate + Glycine + H2O <=> Tetrahydrofolate + L-Serine (R00945, EC 2.1.2.1). Catalysed by glycine hydroxymethyltransferase: CH64_1490.
Hydroxypyruvate => D-Glycerate. D-Glycerate + NAD+ <=> Hydroxypyruvate + NADH + H+ (R01388, EC 1.1.1.81). Catalysed by glyoxylate/hydroxypyruvate/2-ketogluconate reductase: ghrB (CH64_2535); glyoxylate/hydroxypyruvate reductase: CH64_382.
Hydroxypyruvate => D-Glycerate. D-Glycerate + NADP+ <=> Hydroxypyruvate + NADPH + H+ (R01392, EC 1.1.1.79, 1.1.1.81). Catalysed by glyoxylate/hydroxypyruvate/2-ketogluconate reductase: ghrB; glyoxylate/hydroxypyruvate reductase: CH64_382.
Glycine => Ammonia. Glycine + Tetrahydrofolate + NAD+ <=> 5,10-Methylenetetrahydrofolate + Ammonia + CO2 + NADH + H+ (R01221, EC 1.4.1.27). Catalysed by glycine cleavage system P protein (glycine dehydrogenase): gcvP (CH64_1785); dihydrolipoyl dehydrogenase: CH64_2716, lpdA (CH64_3316); glycine cleavage system T protein (aminomethyltransferase): gcvT (CH64_1787); glycine cleavage system H protein: gcvH (CH64_1786).
L-Glutamate => L-threo-3-Methylaspartate. L-threo-3-Methylaspartate <=> L-Glutamate (R00262, EC 5.4.99.1). Catalysed by methylaspartate mutase sigma subunit: mamA (CH64_1337); methylaspartate mutase epsilon subunit: CH64_1339.
L-threo-3-Methylaspartate => Mesaconate. L-threo-3-Methylaspartate <=> Mesaconate + Ammonia (R03696, EC 4.3.1.2). Catalysed by methylaspartate ammonia-lyase: CH64_1340.
Formate <=> CO2. Formate + NAD+ <=> H+ + CO2 + NADH (R00519, EC 1.17.1.9). Catalysed by formate dehydrogenase major subunit: fdnG (CH64_2514), CH64_2515; formate dehydrogenase iron-sulfur subunit: fdxH (CH64_2513); formate dehydrogenase subunit gamma: CH64_2512.
Glycolate <=> Glyoxylate. Glycolate + NADP+ <=> Glyoxylate + NADPH + H+ (R00465, EC 1.1.1.79). Catalysed by glyoxylate/hydroxypyruvate/2-ketogluconate reductase: ghrB; glyoxylate/hydroxypyruvate reductase: CH64_382.
L-Glutamate => L-Glutamine. ATP + L-Glutamate + Ammonia <=> ADP + Orthophosphate + L-Glutamine (R00253, EC 6.3.1.2). Catalysed by glutamine synthetase: glnA (CH64_2623).
D-Glycerate => 2-Phospho-D-glycerate. D-Glycerate + ATP <=> 2-Phospho-D-glycerate + ADP (R08572, EC 2.7.1.165). Catalysed by glycerate 2-kinase: CH64_2974.
Acetate => Acetyl-CoA. ATP + Acetate + CoA <=> AMP + Diphosphate + Acetyl-CoA (R00235, EC 6.2.1.1). Catalysed by acetyl-CoA synthetase: acs (CH64_2908).
4-Hydroxy-2-oxoglutarate <=> Pyruvate + Glyoxylate (R00470, EC 4.1.3.42). Catalysed by 2-dehydro-3-deoxyphosphogluconate aldolase / (4S)-4-hydroxy-2-oxoglutarate aldolase: eda (CH64_415).
N-Formylderivatives => Formate. N-Formyl-L-glutamate + H2O <=> Formate + L-Glutamate (R00525, EC 3.5.1.68). Catalysed by N-formylglutamate deformylase: hutG (CH64_344).
N-Formylderivatives => Formate. 10-Formyltetrahydrofolate + H2O <=> Formate + Tetrahydrofolate (R00944, EC 3.5.1.10). Catalysed by formyltetrahydrofolate deformylase: purU (CH64_466).

[Compounds on the reference map, across all species]
Oxygen; CO2; Ammonia; Pyruvate; Acetyl-CoA; L-Glutamate; 2-Oxoglutarate; Hydrogen peroxide; Acetate; Oxaloacetate; Glycine; Succinate; Glyoxylate; Formate; L-Glutamine; L-Serine; Succinyl-CoA; Propanoyl-CoA; Glycerone phosphate; Butanoyl-CoA; (S)-Malate; Citrate; Glycolate; Hydroxypyruvate; 3-Phospho-D-glycerate; Oxalate; D-Glycerate; Glycolaldehyde; Isocitrate; Oxalyl-CoA; Acetoacetyl-CoA; cis-Aconitate; meso-Tartaric acid; 2-Phospho-D-glycerate; (S)-Methylmalonyl-CoA; Formyl-CoA; Crotonoyl-CoA; Pentanoyl-CoA; (R,R)-Tartaric acid; Dihydroxyfumarate; 2-Phosphoglycolate; 4-Hydroxy-2-oxoglutarate; 2-Hydroxy-3-oxopropanoate; D-Ribulose 1,5-bisphosphate; (R)-Methylmalonyl-CoA; Ethylene glycol; Mesaconate; 3-Ethylmalate; 3-Oxalomalate; 3-Propylmalate; Formyl phosphate; 2-Hydroxy-3-oxoadipate; 2-Hydroxy-3-oxosuccinate; trans-2,3-Epoxysuccinate; (R)-3-Hydroxybutanoyl-CoA; L-threo-3-Methylaspartate; L-Malyl-CoA; L-erythro-3-Methylmalyl-CoA; 2-Methylfumaryl-CoA; N-Formylderivatives; (2S)-Ethylmalonyl-CoA; (2S)-Methylsuccinyl-CoA; (2R)-Ethylmalonyl-CoA; D-Ribulose 1-phosphate

[Modules complete in this genome]
Glyoxylate cycle (M00012)
Glycine cleavage system (M00621)

[Related pathways]
Glycolysis / Gluconeogenesis; Citrate cycle (TCA cycle); Pentose phosphate pathway; Ascorbate and aldarate metabolism; Fatty acid degradation; Purine metabolism; Alanine, aspartate and glutamate metabolism; Glycine, serine and threonine metabolism; Pyruvate metabolism; Carbon fixation by Calvin cycle; Vitamin B6 metabolism; Nitrogen metabolism
